EMBL GEMs Marinospirillum insulare DSM 21763: Lysine biosynthesis
Organism: Marinospirillum insulare DSM 21763
3 reactions and 2 genes.
The model file names no subsystems; reactions are grouped by the subsystem or pathway that their identifiers have in BiGG, VMH, KEGG or MetaCyc, so a group may be only a fragment of its pathway.

reaction | equation | compartment | EC | gene rule | PMID
L-2,3,4,5-tetrahydrodipicolinate N2-acetyltransferase | Acetyl-CoA + H2O + 2,3,4,5-Tetrahydrodipicolinate => CoA + N-Acetyl-L-2-amino-6-oxopimelate | cytosol | 2.3.1.89 | WP_027851144.1 | -
E N-acetyl-L,L-diaminopimelate aminotransferase | L-Glutamate + N-Acetyl-L-2-amino-6-oxopimelate <=> 2-Oxoglutarate + N6-Acetyl-LL-2,6-diaminoheptanedioate | cytosol | 2.6.1.- | WP_027850416.1 | -
N-acetyl-L,L-diaminopimelate deacetylase | H2O + N6-Acetyl-LL-2,6-diaminoheptanedioate <=> LL-2,6-Diaminoheptanedioate + Acetate | cytosol | 3.5.1.47 | - | -